# Photosynthesis > photophosphorylation > photosystem II > photosynthetic acclimation > non-photochemical quenching (NPQ) > qE/qZ-type quenching > xanthophyll cycle

Organism: Triticum aestivum
Source: MapMan bin assignment (PLAZA 5.0)

Photosynthesis > photophosphorylation > photosystem II > photosynthetic acclimation > non-photochemical quenching (NPQ) > qE/qZ-type quenching > xanthophyll cycle > violaxanthin de-epoxidase (VDE) (3):
- LOC123053120 (violaxanthin de-epoxidase, chloroplastic)
- LOC123189027 (violaxanthin de-epoxidase, chloroplastic)
- LOC542859 (violaxanthin de-epoxidase, chloroplastic)

Photosynthesis > photophosphorylation > photosystem II > photosynthetic acclimation > non-photochemical quenching (NPQ) > qE/qZ-type quenching > xanthophyll cycle > zeaxanthin epoxidase (ZEP) (3):
- LOC123045605 (zeaxanthin epoxidase, chloroplastic)
- LOC542878 (zeaxanthin epoxidase, chloroplastic)
- LOC123053443 (zeaxanthin epoxidase, chloroplastic)

Identifier: 1.1.1.5.3.1.2
Parent bin: Photosynthesis > photophosphorylation > photosystem II > photosynthetic acclimation > non-photochemical quenching (NPQ) > qE/qZ-type quenching
Child terms with annotated genes: Photosynthesis > photophosphorylation > photosystem II > photosynthetic acclimation > non-photochemical quenching (NPQ) > qE/qZ-type quenching > xanthophyll cycle > violaxanthin de-epoxidase (VDE) (3); Photosynthesis > photophosphorylation > photosystem II > photosynthetic acclimation > non-photochemical quenching (NPQ) > qE/qZ-type quenching > xanthophyll cycle > zeaxanthin epoxidase (ZEP) (3)
